superpathway of polyamine biosynthesis

Organism: Capsella grandiflora
Source: CgrandifloraCyc enzyme list, placed on PMN pathways by enzyme name (computationally predicted pathway/genome database)

Identifier: PWYQT-94
Pathway class: Amide, Amidine, Amine, and Polyamine Biosynthesis
Sub-pathways: spermine biosynthesis; spermidine biosynthesis I
Linked pathways: L-arginine -> urea cycle -> L-arginine biosynthesis II (acetyl cycle)
Evidence in the reference record: computational

Summary (from the reference record of this pathway):
General Information: The polyamines (the most common of which are putrescine, spermidine and spermine) are a group of positively charged organic polycations that are involved in many biological processes, including binding to nucleic acids, stabilizing membranes, and stimulating several enzymes. In plants, polyamines have been involved in senescence and morphogenesis [PMID 11537482]. Their specific molecular functions in vivo are however not yet fully understood. putrescine and spermidine are found in all life forms, and spermine is found mostly in eukaryotes. putrescine is formed from L-arginine by arginine decarboxylase (ADC) (this pathway or, putatively, via putrescine biosynthesis I). [Note: putrescine can also be formed directly from L-ornithine by ornithine decarboxylase (ODC; EC 4.1.1.7). However, it has been shown in the literature that Arabidopsis thaliana most likely lacks enzymes catalyzing reaction EC 4.1.1.17 [PMID 11576438] (but is present in other plant species).] There are two flavors of the ADC pathway. In both cases L-arginine is first converted to agmatine by a biosynthetic arginine decarboxylase. However, in enterobacteria and mycobacteria agmatine is converted directly to putrescine by the enzyme agmatinase (this pathway), while in higher plants, Pseudomonas spp., Aeromonas spp., and lactic bacteria, agmatine is first hydrolyzed by agmatine deiminase into N-carbamoylputrescine and ammonia, and putrescine is formed by removal of the ureido group from N-carbamoylputrescine by the enzyme N-carbamoylputrescine amidohydrolase (this pathway). spermidine and spermine are formed by the addition of a propylamine moiety to putrescine and spermidine, catalyzed by aminopropyltransferases termed spermidine and spermine synthase, respectively. The propylamine group is transferred from S-adenosyl 3-(methylthio)propylamine, which is produced by the action of the pyruvoyl-containing enzyme adenosylmethionine decarboxylase. The other product of the aminopropyltransferase reaction is S-methyl-5'-thioadenosine (MTA), which is recycled back to L-methionine. Although, in Arabidopsis, several enzyme have been predicted to have agmanitase activity, allowing the direct conversion of agmatine into putrescine, their activity remains to be confirmed.

Reaction steps:
1. H2O + agmatine => ammonium + N-carbamoylputrescine (EC 3.5.3.12; AGMATINE-DEIMINASE-RXN)
   enzyme: agmatine deaminase, encoded by Cagra.1365s0024
2. 2 H+ + N-carbamoylputrescine + H2O => putrescine + CO2 + ammonium (EC 3.5.1.53; N-CARBAMOYLPUTRESCINE-AMIDASE-RXN)
   enzyme: N-carbamoylputrescine amidohydrolase, encoded by Cagra.3125s0001
[spermidine biosynthesis I]
3. S-adenosyl-L-methionine + H+ => S-adenosyl 3-(methylsulfanyl)propylamine + CO2 (EC 4.1.1.50; SAMDECARB-RXN)
   enzyme: S-adenosylmethionine decarboxylase, encoded by Cagra.6845s0039, Cagra.1194s0057, Cagra.0263s0020
4. putrescine + S-adenosyl 3-(methylsulfanyl)propylamine => H+ + spermidine + S-methyl-5'-thioadenosine (EC 2.5.1.16; SPERMIDINESYN-RXN)
   enzyme: spermidine synthase, encoded by Cagra.1777s0040, Cagra.0084s0059, Cagra.0605s0037, Cagra.5249s0003
[spermine biosynthesis]
5. spermidine + S-adenosyl 3-(methylsulfanyl)propylamine => H+ + spermine + S-methyl-5'-thioadenosine (EC 2.5.1.22; SPERMINE-SYNTHASE-RXN)
   enzyme: spermine synthase, encoded by Cagra.1268s0047, Cagra.0084s0059, Cagra.21227s0002
   follows step 3

Genes (11): Cagra.1365s0024, Cagra.3125s0001, Cagra.6845s0039, Cagra.1194s0057, Cagra.0263s0020, Cagra.1777s0040, Cagra.0084s0059, Cagra.0605s0037, Cagra.5249s0003, Cagra.1268s0047, Cagra.21227s0002
